Exchange and demand reactions in Formosa agariphila KMM 3901 type strain KMM 3901
Subsystem of EMBL GEMs Formosa agariphila KMM 3901 type strain KMM 3901, a genome-scale metabolic model of Formosa agariphila KMM 3901 type strain KMM 3901. It holds 150 reactions.

Boundary reactions, extracellular space, both ways: D-Glucose; H2O; H+; 2-Oxobutanoate; 2-Phosphoglycolate; L-Leucine; 3'-GMP; 3-Methylbutanoic acid; 3-Oxoadipate; 4-Hydroxybenzaldehyde; 4-Hydroxy-benzyl alcohol; 4-Hydroxybenzoate; L-Alanine; Chloride; L-Arabinose; L Arabinitol; Acetaldehyde; Acetate; Choline; Phosphate; Adenosine; Ammonium; L-Malate; D-Alanyl-D-alanine; L-Asparagine; L-Cysteine; D-Alanine; L-Glutamine; Glycine; L-Arginine; Allantoin; Cys-Gly; Maltose; Amylose (n=300 repeat units, alpha-1,4-glc); N-Acetyl-D-glucosamine(anhydrous)N-Acetylmuramic acid; D Arabinose; Fe3+; L-Lysine; Ornithine; L-Aspartate; Arsenite; Arsenate; Potassium; L-Proline; Methanol; Butanol; Butyrate (n-C4:0); Benzoate; Calcium; Cellulose (n=6 repeating units); Choline sulfate; Citrate; Magnesium; Mn2+; Co2+; Zinc; Succinate; Formate; Oxalate; CO2; Cu2+; Cu+; O2; L-Glutamate; Cytidine; Diacetyl; Deoxyadenosine; Deoxycytidine; Deoxyribose; D-Serine; Deoxyuridine; D-Galacturonate; Ethanolamine; Ethanol; H2; Fe2+; L-Fucose; D-Glucose 1-phosphate; Sn-Glycero-3-phosphoethanolamine; Alpha-D-Galactose 1-phosphate; D-Galactose; D-Galactarate; Galactomannan(n=4 repeat units mannose, alpha-1,4 man); Galactomannan (n=600 repeat units mannose, alpha-1,4 man); Galactomannan(n=6 repeat units mannose, alpha-1,4 man); Reduced glutathione; D-Gluconate; D-Glucuronate; Beta-1,3/1,4-glucan (Barley, n=6, Glc beta1->3,4 Glc); Beta-1,3/1,4-glucan (Barley, n=4, Glc beta1->3,4 Glc); Glycine betaine; Glycolate; Glycogen (n=1500 repeat units) (glc alpha 1,4/6 glc); Glycerol; 4-Amino-4-deoxy-L-arabinose modified core oligosaccharide lipid A (G. metallireducens, variant 2); Oxidized glutathione; Hydrogen peroxide; Guanine; Hydrogen sulfide; 4-Hydroxyphenylacetate; Hypoxanthine; Taurine; Isobutyrate; L-Isoleucine; Myo-Inositol; KDO(2)-lipid IV(A); Lactose; L-alanine-D-glutamate; L-Lactate; Laminaribiose; Laminarin (n=30 repeat units, beta -1,3 glc); Maltoheptaose; Mannotetraose; Melibiose; Undecaprenyl diphosphate; Methanesulfonate; Nitrous oxide; Nitrogen; Nitrite; Nitrate; Nitric oxide; Uridine; Undecaprenyl diphosphate galactose-rhamnose-mannose-abequose-acetyl; Propionate (n-C3:0); 1-Propanol; Pyridoxine; Pyruvate; Sulfate; L-Valine; Raffinose; L-Rhamnose; Salmochelin-S4-Fe-III; Salmochelin-S4; D-Sorbitol; Sulfite; Sulfur; Thymidine; Toluene; Thiosulfate; Undecaprenyl phosphate; Xanthine; Xylan (4 backbone units, 1 glcur side chain); Xylotriose; D-Xylose; Xylobiose.

Boundary reactions, cytosol, leaves the system: P-Cresol; 5'-deoxyribose; Heme O; Lipoate (protein bound); Siroheme.